GDP-L-fucose biosynthesis via de novo pathway in Cryptosporangium aurantiacum

Class: Nucleotide-sugar biosynthesis. Proteins placed by automatic annotation (unreviewed entries).

Sub-pathway: GDP-L-fucose from GDP-alpha-D-mannose
Step 2 of 2: GDP-L-fucose synthase (EC 1.1.1.271). Genes: fcl (SAMN05443668_105539, A0A1M7QXQ2)
  GDP-beta-L-fucose + NADP(+) = GDP-4-dehydro-alpha-D-rhamnose + NADPH + H(+) [RHEA:18885]
